Organism: Mesorhizobium hawassense. Proteins placed by automatic annotation (unreviewed entries).

Sub-pathway: protein N(6)-(lipoyl)lysine from octanoyl-[acyl-carrier-protein]
Step 1 of 2: lipoyl(octanoyl) transferase (EC 2.3.1.181). Genes: lipB (DPM33_24765, A0A330HJ79)
  octanoyl-[ACP] + L-lysyl-[protein] = N(6)-octanoyl-L-lysyl-[protein] + holo-[ACP] + H(+) [RHEA:17665]
Step 2 of 2: lipoyl synthase (EC 2.8.1.8). Genes: lipA (DPM33_22150, A0A330HL34)
  [[Fe-S] cluster scaffold protein carrying a second [4Fe-4S](2+) cluster] + N(6)-octanoyl-L-lysyl-[protein] + 2 oxidized [2Fe-2S]-[ferredoxin] + 2 S-adenosyl-L-methionine + 4 H(+) = [[Fe-S] cluster scaffold protein] + N(6)-[(R)-dihydrolipoyl]-L-lysyl-[protein] + 4 Fe(3+) + 2 hydrogen sulfide + 2 5'-deoxyadenosine + 2 L-methionine + 2 reduced [2Fe-2S]-[ferredoxin] [RHEA:16585]

Pathway: protein lipoylation via endogenous pathway (protein modification) in Mesorhizobium hawassense.
